Aromatic Acid Breakdown in Actinoalloteichus cyanogriseus NRRL B 2194
Subsystem of EMBL GEMs Actinoalloteichus cyanogriseus NRRL B 2194, a genome-scale metabolic model of Actinoalloteichus cyanogriseus NRRL B 2194. It holds 3 reactions and 3 genes.
The model file names no subsystems; reactions are grouped by the subsystem or pathway that their identifiers have in BiGG, VMH, KEGG or MetaCyc, so a group may be only a fragment of its pathway.

1. HPA permease (3HOXPACt2pp)
   H+ [periplasm] + 3 Hydroxyphenylacetic acid [periplasm] -> H+ [cytosol] + 3 Hydroxyphenylacetic acid [cytosol]
   Genes: WP_026418710.1 or WP_035275495.1

2. HPA monooxygenase (3HPAOX), EC 1.14.14.9
   H+ + NADH + O2 + 3 Hydroxyphenylacetic acid -> H2O + NAD+ + 3-4-Dihydroxyphenylacetate  (cytosol)

3. Phenylacetic acid transport via outer membrane porin (PACt1)
   Phenylacetic acid [extracellular space] <-> Phenylacetic acid [periplasm]
   Genes: WP_026420139.1

Genes: WP_026418710.1, WP_035275495.1, WP_026420139.1